Bacterial chemotaxis - Paraburkholderia dioscoreae
KEGG pathway pdio02030
Organism: Paraburkholderia dioscoreae (Prokaryotes > Bacteria > Betaproteobacteria > Paraburkholderia)
The steps and any description are KEGG's general ones. This genome's genes are matched to them by orthology.
Class: Cellular Processes > Cell motility

Chemotaxis is the process by which cells sense chemical gradients in their environment and then move towards more favorable conditions. In chemotaxis, events at the receptors control autophosphorylation of the CheA histidine kinase, and the phosphohistidine is the substrate for the response regulator CheY, which catalyzes the transfer of the phosphoryl group to a conserved aspartate. The resulting CheY-P can interact with the switch mechanism in the motor. This interaction causes a change in behavior, such as in direction or speed of rotation of flagella.

Interactions and regulation (reference wiring, genes placed by orthology)
  Key: -> activation, -| inhibition, => induced expression, =| repressed expression, --- binding, -+- dissociation, ..> indirect effect, -/- lost interaction, ... state change.
  cheA/PDMSB3_0026.1 [cheA] -> cheY/PDMSB3_4236 [cheY]; cheB/PDMSB3_1588.1 [cheBR]; PDMSB3_1461 [cheV] (phosphorylation)
  cheB/PDMSB3_1588.1 [cheBR] -> tsr group (tsr, tar, tse, tas, PDMSB3_0112.1 [mcp], PDMSB3_0268.1 [mcp], PDMSB3_0384 [mcp], PDMSB3_0426.1 [mcp], PDMSB3_0863.1 [mcp], PDMSB3_2400 [mcp], PDMSB3_2617.1 [mcp], PDMSB3_2811.1 [mcp], PDMSB3_3030 [mcp], PDMSB3_3031 [mcp], PDMSB3_3090 [mcp]); PDMSB3_0058.1 [aer] (demethylation, inhibition)
  PDMSB3_0058.1 [aer] -> the complex of cheW + cheA/PDMSB3_0026.1 [cheA]
  tsr group -> the complex of cheW + cheA/PDMSB3_0026.1 [cheA]
  cheY/PDMSB3_4236 [cheY] ..> the complex of fliN + fliM + fliG
  cheY/PDMSB3_4236 [cheY] -+- PDMSB3_3369.1 [cheC]
  PDMSB3_3369.1 [cheC] --- cheD
  cheD -> tsr group; PDMSB3_0058.1 [aer]
  the complex of fliN + fliM + fliG ..> the complex of motA/PDMSB3_2279.1 [motA] + motB/PDMSB3_2278.1 [motB]
  cheR/PDMSB3_1588.1 [cheBR] -> tsr group; PDMSB3_0058.1 [aer] (methylation, inhibition)
  cheZ -| cheY/PDMSB3_4236 [cheY] (dephosphorylation)
  fliN -| cheY/PDMSB3_4236 [cheY] (dephosphorylation)
  D-Ribose -> PDMSB3_0085.1 [rbsB] group (PDMSB3_0085.1 [rbsB], PDMSB3_0842 [rbsB], PDMSB3_1038 [rbsB], PDMSB3_1046 [rbsB], PDMSB3_1708.1 [rbsB], PDMSB3_1993.1 [rbsB], PDMSB3_2345 [rbsB], PDMSB3_2802.1 [rbsB], PDMSB3_2829.1 [rbsB], PDMSB3_2849.1 [rbsB])
  Dipeptide -> dppA
  Serine -> tas/tar/tsr
  tas/tar/tsr -> the complex of cheW + cheA/PDMSB3_0026.1 [cheA]

Genes
  PDMSB3_0112.1: Methyl-accepting chemotaxis protein [K03406]
  tsr (PDMSB3_0234): Methyl-accepting chemotaxis protein I [K03406]
  PDMSB3_0268.1: Methyl-accepting chemotaxis protein [K03406]
  tar (PDMSB3_0370.1): Methyl-accepting chemotaxis protein II [K03406]
  PDMSB3_0384: Methyl-accepting chemotaxis protein [K03406]
  PDMSB3_0426.1: Methyl-accepting chemotaxis protein [K03406]
  PDMSB3_0863.1: Methyl-accepting chemotaxis protein [K03406]
  PDMSB3_2400: Methyl-accepting chemotaxis protein [K03406]
  PDMSB3_2617.1: Methyl-accepting chemotaxis protein [K03406]
  PDMSB3_2811.1: Methyl-accepting chemotaxis protein [K03406]
  tse (PDMSB3_2813.1): Methyl-accepting chemotaxis serine transducer [K03406]
  PDMSB3_3030: Methyl-accepting chemotaxis protein [K03406]
  PDMSB3_3031: Methyl-accepting chemotaxis protein [K03406]
  PDMSB3_3090: Methyl-accepting chemotaxis protein [K03406]
  tas (PDMSB3_0097.1): Methyl-accepting chemotaxis aspartate transducer [K05874]
  tar (PDMSB3_0454): methyl-accepting chemotaxis protein II [K05874]
  tas (PDMSB3_0780): Methyl-accepting chemotaxis aspartate transducer [K05874]
  tsr (PDMSB3_2314): Methyl-accepting chemotaxis protein I [K05874]
  tas (PDMSB3_2340): Methyl-accepting chemotaxis aspartate transducer [K05874]
  tar (PDMSB3_4233): methyl-accepting chemotaxis protein II [K05874]
  PDMSB3_0058.1: Aerotaxis sensor receptor protein [K03776]
  PDMSB3_0085.1: ABC-type sugar transport system, periplasmic component [K10439]
  PDMSB3_0842: ABC-type sugar transport system, periplasmic component [K10439]
  PDMSB3_1038: Ribose transport system substrate-binding protein [K10439]
  PDMSB3_1046: Ribose transport system substrate-binding protein [K10439]
  PDMSB3_1708.1: ABC-type sugar transport system, periplasmic component [K10439]
  PDMSB3_1993.1: ABC-type sugar transport system, periplasmic component [K10439]
  PDMSB3_2345: ABC-type sugar transport system, periplasmic component [K10439]
  PDMSB3_2802.1: ABC-type sugar transport system, periplasmic component [K10439]
  PDMSB3_2829.1: Ribose ABC transport system, periplasmic ribose-binding protein RbsB (TC 3.A.1.2.1) [K10439]
  PDMSB3_2849.1: Ribose ABC transport system, periplasmic ribose-binding protein RbsB (TC 3.A.1.2.1) [K10439]
  dppA (PDMSB3_0288): Periplasmic dipeptide transport protein [K12368]
  dppA (PDMSB3_4169): dipeptide transporter; periplasmic-binding component of ABC superfamily [K12368]
  dppA (PDMSB3_4170): dipeptide transporter; periplasmic-binding component of ABC superfamily [K12368]
  PDMSB3_0026.1: Chemotaxis protein histidine kinase-like protein [K03407; EC 2.7.13.3]
  cheA (PDMSB3_4235): fused chemotactic sensory histidine kinase in two-component regulatory system with CheB and CheY: sensory histidine kinase; signal sensing protein [K03407; EC 2.7.13.3]
  cheW (PDMSB3_4234): purine-binding chemotaxis protein [K03408]
  cheY (PDMSB3_0030.1): Chemotaxis protein CheY [K03413]
  cheY (PDMSB3_4228): chemotaxis regulator transmitting signal to flagellar motor component [K03413]
  PDMSB3_4236: Response regulator receiver domain protein(CheY) [K03413]
  PDMSB3_3369.1: Chemotaxis protein CheC --inhibitor of MCP methylation [K03410]
  cheZ (PDMSB3_4227): chemotaxis regulator, protein phosphatase for CheY [K03414]
  cheB (PDMSB3_1887.1): Putative protein-glutamate methylesterase/protein-glutamine glutaminase [K03412; EC 3.1.1.61, 3.5.1.44]
  cheB (PDMSB3_4229): fused chemotaxis regulator; protein-glutamate methylesterase in two-component regulatory system with CheA [K03412; EC 3.1.1.61, 3.5.1.44]
  PDMSB3_1588.1: PAS domain S-box [K13924; EC 2.1.1.80, 3.1.1.61]
  PDMSB3_1461: Chemotaxis signal transduction protein [K03415]
  cheD (PDMSB3_4230): putative chemoreceptor glutamine deamidase CheD [K03411; EC 3.5.1.44]
  cheR (PDMSB3_1888.1): Putative methyltransferase Cher3 [K00575; EC 2.1.1.80]
  cheR (PDMSB3_4231): chemotaxis regulator, protein-glutamate methyltransferase [K00575; EC 2.1.1.80]
  fliG (PDMSB3_4187): flagellar motor switching and energizing component [K02410]
  fliM (PDMSB3_4194): flagellar motor switching and energizing component [K02416]
  fliN (PDMSB3_4195): flagellar motor switching and energizing component [K02417]
  motA (PDMSB3_0882.1): proton conductor component of flagella motor [K02556]
  PDMSB3_2279.1: Flagellar motor rotation protein MotA [K02556]
  motA (PDMSB3_4238): proton conductor component of flagella motor [K02556]
  motB (PDMSB3_0881.1): protein that enables flagellar motor rotation [K02557]
  PDMSB3_2278.1: Flagellar motor rotation protein MotB [K02557]
  motB (PDMSB3_4237): protein that enables flagellar motor rotation [K02557]
